# Chromatin organisation > DNA methylation > RNA-independent DNA methylation > regulatory cofactor (ORTH/VIM)

Organism: Saccharum spontaneum
Source: MapMan bin assignment (PLAZA 5.0)

Genes assigned to this bin (5):
- Sspon.02G0051050-1C
- Sspon.02G0051060-1C
- Sspon.02G0057760-1D
- Sspon.07G0016380-1A
- Sspon.07G0016380-3C

Identifier: 12.5.2.3
Parent bin: Chromatin organisation > DNA methylation > RNA-independent DNA methylation
